Phosphatidylcholine biosynthesis in Talaromyces amestolkiae

Class: Phospholipid metabolism. Proteins placed by automatic annotation (unreviewed entries).

Member: phosphatidylethanolamine N-methyltransferase (EC 2.1.1.17). Genes: BHQ10_007801 (A0A364L7M1)
  a 1,2-diacyl-sn-glycero-3-phosphoethanolamine + S-adenosyl-L-methionine = a 1,2-diacyl-sn-glycero-3-phospho-N-methylethanolamine + S-adenosyl-L-homocysteine + H(+) [RHEA:11164]
Member: phosphatidyl-N-methylethanolamine N-methyltransferase (EC 2.1.1.71). Genes: BHQ10_001347 (A0A364KP77)
  a 1,2-diacyl-sn-glycero-3-phospho-N,N-dimethylethanolamine + S-adenosyl-L-methionine = a 1,2-diacyl-sn-glycero-3-phosphocholine + S-adenosyl-L-homocysteine + H(+) [RHEA:32739]
  a 1,2-diacyl-sn-glycero-3-phospho-N-methylethanolamine + S-adenosyl-L-methionine = a 1,2-diacyl-sn-glycero-3-phospho-N,N-dimethylethanolamine + S-adenosyl-L-homocysteine + H(+) [RHEA:32735]
